Organism: Musa acuminata
Source: MapMan bin assignment (PLAZA 5.0)

Genes assigned to this bin (2):
- Ma03_g30120
- Ma09_g22480

MapMan bin: Multi-process regulation > Programmed Cell Death (PCD) system > PCD regulatory factor (PDCD5)
Identifier: 27.2.8
Parent bin: Multi-process regulation > Programmed Cell Death (PCD) system
